Inositol phosphate metabolism in Paenibacillus ihumii DSM 100664
Subsystem of AGORA2 Paenibacillus ihumii DSM 100664, a genome-scale metabolic model of Paenibacillus ihumii DSM 100664, version 2.01. It holds 5 reactions and 9 genes.
Reactions are grouped by the subsystem they have in other AGORA2 strains.

1. Myo-Inositol 1-Phosphatase (MI1PP), EC 3.1.3.25
   H2O + 1D-myo-inositol 1-phosphate(2-) -> myo-inositol + phosphate  (cytoplasm)
   Genes: BN2762_RS07985 or BN2762_RS19990

2. inositol 2 dehydrogenase (INS2D), EC 1.1.1.18
   myo-inositol + NAD+ -> 2-Inosose + H+ + NADH  (cytoplasm)
   Genes: BN2762_RS23655 or BN2762_RS11670 or BN2762_RS23655 or BN2762_RS11670 or BN2762_RS13100 or BN2762_RS06430 or BN2762_RS14440 or BN2762_RS10200

3. 2-Inosose dehydratase (2INSD), EC 4.2.1.44
   2-Inosose -> D-2,3-Diketo 4-deoxy-epi-inositol + H2O  (cytoplasm)
   Genes: BN2762_RS14435

4. Myo-Inositol 3-Phosphatase (MI3PP), EC 3.1.3.25
   H2O + 1D-myo-inositol 3-phosphate(2-) -> myo-inositol + phosphate  (cytoplasm)
   Genes: BN2762_RS07985 or BN2762_RS19990

5. Myo-Inositol 4-Phosphatase (MI4PP), EC 3.1.3.25
   H2O + 1D-myo-inositol 4-phosphate(2-) -> myo-inositol + phosphate  (cytoplasm)
   Genes: BN2762_RS07985 or BN2762_RS19990